Organism: Thermus arciformis. Proteins placed by automatic annotation (unreviewed entries).

Sub-pathway: L-tryptophan from chorismate
Step 1 of 5: anthranilate synthase (EC 4.1.3.27). Genes: trpE (SAMN04488243_1209, A0A1G7HJS7)
  chorismate + L-glutamine = anthranilate + pyruvate + L-glutamate + H(+) [RHEA:21732]
Step 2 of 5: anthranilate phosphoribosyltransferase (EC 2.4.2.18). Genes: trpD (SAMN04488243_12011, A0A1G7HKB4)
  N-(5-phospho-beta-D-ribosyl)anthranilate + diphosphate = 5-phospho-alpha-D-ribose 1-diphosphate + anthranilate [RHEA:11768]
Step 3 of 5: phosphoribosylanthranilate isomerase (EC 5.3.1.24). Genes: trpF (SAMN04488243_10194, A0A1G7CNB5)
  N-(5-phospho-beta-D-ribosyl)anthranilate = 1-(2-carboxyphenylamino)-1-deoxy-D-ribulose 5-phosphate [RHEA:21540]
Step 4 of 5: indole-3-glycerol-phosphate synthase (EC 4.1.1.48). Genes: trpC (SAMN04488243_13016, A0A1G7J0R0)
  1-(2-carboxyphenylamino)-1-deoxy-D-ribulose 5-phosphate + H(+) = (1S,2R)-1-C-(indol-3-yl)glycerol 3-phosphate + CO2 + H2O [RHEA:23476]
Step 5 of 5: tryptophan synthase (EC 4.2.1.20). Genes: trpB (SAMN04488243_10311, A0A1G7DKP8), trpA (SAMN04488243_10312, A0A1G7DLH3)
  (1S,2R)-1-C-(indol-3-yl)glycerol 3-phosphate + L-serine = D-glyceraldehyde 3-phosphate + L-tryptophan + H2O [RHEA:10532]

Pathway: L-tryptophan biosynthesis (amino-acid biosynthesis) in Thermus arciformis.
